One subsystem of EMBL GEMs Desulfococcus oleovorans Hxd3, a genome-scale metabolic model of Desulfococcus oleovorans Hxd3: 4 reactions and 4 genes.
The model file names no subsystems; reactions are grouped by the subsystem or pathway that their identifiers have in BiGG, VMH, KEGG or MetaCyc, so a group may be only a fragment of its pathway.

reaction | equation | compartment | EC | gene rule | PMID
Glutamine synthetase | ATP + L-Glutamate + Ammonium -> ADP + L-Glutamine + H+ + Phosphate | cytosol | 6.3.1.2 | WP_012175688.1 or WP_012175689.1 | -
Glutaminase | L-Glutamine + H2O -> L-Glutamate + Ammonium | cytosol | 6.3.5.5 | WP_012174522.1 | -
Glutamate dehydrogenase  NAD | L-Glutamate + H2O + NAD+ -> 2-Oxoglutarate + H+ + NADH + Ammonium | cytosol | 1.4.1.4 | WP_012175067.1 | -
Glutamate dehydrogenase (NADP) | L-Glutamate + H2O + NADP+ <-> 2-Oxoglutarate + H+ + NADPH + Ammonium | cytosol | 1.4.1.4 | WP_012175067.1 | -

Subsystem: Glutamate metabolism